L-histidine biosynthesis in Brevibacillus nitrificans

Class: Amino-acid biosynthesis. Proteins placed by automatic annotation (unreviewed entries).

Sub-pathway: L-histidine from 5-phospho-alpha-D-ribose 1-diphosphate
Step 1 of 9: ATP phosphoribosyltransferase (EC 2.4.2.17). Genes: hisG (EDM59_00995, A0A3M8DQ02)
  1-(5-phospho-beta-D-ribosyl)-ATP + diphosphate = 5-phospho-alpha-D-ribose 1-diphosphate + ATP [RHEA:18473]
Step 3 of 9: phosphoribosyl-AMP cyclohydrolase (EC 3.5.4.19); phosphoribosyl-ATP diphosphatase (EC 3.6.1.31). Genes: hisI (EDM59_00965, A0A3M8DPK2)
  1-(5-phospho-beta-D-ribosyl)-5'-AMP + H2O = 1-(5-phospho-beta-D-ribosyl)-5-[(5-phospho-beta-D-ribosylamino)methylideneamino]imidazole-4-carboxamide [RHEA:20049]
  1-(5-phospho-beta-D-ribosyl)-ATP + H2O = 1-(5-phospho-beta-D-ribosyl)-5'-AMP + diphosphate + H(+) [RHEA:22828]
Step 4 of 9: 1-(5-phosphoribosyl)-5-[(5-phosphoribosylamino)methylideneamino]imidazole-4-carboxamide isomerase (EC 5.3.1.16). Genes: hisA (EDM59_00975, A0A3M8DPI4)
  1-(5-phospho-beta-D-ribosyl)-5-[(5-phospho-beta-D-ribosylamino)methylideneamino]imidazole-4-carboxamide = 5-[(5-phospho-1-deoxy-D-ribulos-1-ylimino)methylamino]-1-(5-phospho-beta-D-ribosyl)imidazole-4-carboxamide [RHEA:15469]
Step 5 of 9: imidazole glycerol-phosphate synthase (EC 4.3.2.10). Genes: hisF (EDM59_00970, A0A3M8DRE2)
  5-[(5-phospho-1-deoxy-D-ribulos-1-ylimino)methylamino]-1-(5-phospho-beta-D-ribosyl)imidazole-4-carboxamide + L-glutamine = D-erythro-1-(imidazol-4-yl)glycerol 3-phosphate + 5-amino-1-(5-phospho-beta-D-ribosyl)imidazole-4-carboxamide + L-glutamate + H(+) [RHEA:24793]
Step 5 of 9: imidazole glycerol-phosphate synthase (EC 4.3.2.10); glutaminase (EC 3.5.1.2). Genes: hisH (EDM59_00980, A0A3M8DRH2)
  5-[(5-phospho-1-deoxy-D-ribulos-1-ylimino)methylamino]-1-(5-phospho-beta-D-ribosyl)imidazole-4-carboxamide + L-glutamine = D-erythro-1-(imidazol-4-yl)glycerol 3-phosphate + 5-amino-1-(5-phospho-beta-D-ribosyl)imidazole-4-carboxamide + L-glutamate + H(+) [RHEA:24793]
  L-glutamine + H2O = L-glutamate + NH4(+) [RHEA:15889]
Step 6 of 9: imidazoleglycerol-phosphate dehydratase (EC 4.2.1.19). Genes: hisB (EDM59_00985, A0A3M8DPQ7)
  D-erythro-1-(imidazol-4-yl)glycerol 3-phosphate = 3-(imidazol-4-yl)-2-oxopropyl phosphate + H2O [RHEA:11040]
Step 7 of 9: histidinol-phosphate transaminase (EC 2.6.1.9). Genes: hisC (EDM59_24700, A0A3M8CXK7), hisC (EDM59_18505, A0A3M8D715), hisC (EDM59_07740, A0A3M8DND0)
  L-histidinol phosphate + 2-oxoglutarate = 3-(imidazol-4-yl)-2-oxopropyl phosphate + L-glutamate [RHEA:23744]
Step 8 of 9: histidinol-phosphatase (EC 3.1.3.15). Genes: EDM59_28105 (A0A3M8CTR9)
  L-histidinol phosphate + H2O = L-histidinol + phosphate [RHEA:14465]
Step 9 of 9: histidinol dehydrogenase (EC 1.1.1.23). Genes: hisD (EDM59_00990, A0A3M8DPK0)
  L-histidinol + 2 NAD(+) + H2O = L-histidine + 2 NADH + 3 H(+) [RHEA:20641]

Not placed at a step:
Other members. Genes: hisZ (EDM59_01000, A0A3M8DRH0)
